Protein degradation > peptidase families > cysteine-type peptidase activities > papain-type protease
Arabidopsis thaliana, MapMan bin assignment (Mercator4 X4, Ensembl Plants 39)

Identifier: 19.5.1.1
Parent bin: Protein degradation > peptidase families > cysteine-type peptidase activities

Genes assigned to this bin (10):
- CEP2 (Cysteine proteinases superfamily protein)
- AT3G54940 (Papain family cysteine protease)
- AT2G21430 (Papain family cysteine protease)
- SAG12 (senescence-associated gene 12)
- AT4G01610 (Cysteine proteinases superfamily protein)
- AT3G45310 (Cysteine proteinases superfamily protein)
- AT1G02300 (Cysteine proteinases superfamily protein)
- ALP (aleurain-like protease)
- CEP3 (Cysteine proteinases superfamily protein)
- AT4G16190 (Papain family cysteine protease)
